Pathway: beta-Lactam resistance - Luteimonas sp. JM171
KEGG pathway luj01501
Organism: Luteimonas sp. JM171 (Prokaryotes > Bacteria > other Gammaproteobacteria > Luteimonas)
Derived from the reference map by orthology, which does not show that the pathway is active here.
Only part of this genome's gene assignments is listed here.
Class: Human Diseases > Drug resistance: antimicrobial

[Interactions and regulation (reference wiring, genes placed by orthology)]
  beta-Lactam antibiotics inhibits BGP89_02450 [mrdA] and the complex of BGP89_03230 [acrB] group (BGP89_03230 [acrB], BGP89_03275 [acrB], BGP89_05490 [acrB], BGP89_07585 [acrB], BGP89_11590 [acrB]) + BGP89_03225 [acrA] group (BGP89_03225 [acrA], BGP89_03280 [acrA], BGP89_05495 [acrA], BGP89_07580 [acrA], BGP89_11585 [acrA]) + BGP89_00040 [tolC]/BGP89_02295 [tolC].
  beta-Lactam antibiotics indirectly activates BGP89_04070 [ampG].

[Genes]
  BGP89_03225: hypothetical protein [K03585]
  BGP89_03280: efflux transporter periplasmic adaptor subunit [K03585]
  BGP89_05495: hypothetical protein [K03585]
  BGP89_07580: efflux transporter periplasmic adaptor subunit [K03585]
  BGP89_11585: efflux transporter periplasmic adaptor subunit [K03585]
  BGP89_02450: penicillin-binding protein 2 [K05515; EC 3.4.16.4]
  BGP89_04070: MFS transporter [K08218]
  BGP89_00040: transporter [K12340]
  BGP89_02295: hypothetical protein [K12340]
  BGP89_03230: multidrug efflux protein [K18138]
  BGP89_03275: multidrug efflux RND transporter permease [K18138]
  BGP89_05490: multidrug transporter AcrB [K18138]
  BGP89_07585: multidrug transporter AcrB [K18138]
  BGP89_11590: acriflavin resistance protein [K18138]
